Glycosylphosphatidylinositol-anchor biosynthesis in Bimuria novae-zelandiae CBS 107.79

Class: Glycolipid biosynthesis. Proteins placed by automatic annotation (unreviewed entries).

Other members. Genes: BU23DRAFT_561746 (A0A6A5ULM0), BU23DRAFT_560159 (A0A6A5UMJ9), BU23DRAFT_486026 (A0A6A5UNV5), BU23DRAFT_518149 (A0A6A5UPP6), BU23DRAFT_491321 (A0A6A5UUY3), BU23DRAFT_653257 (A0A6A5UWY9), BU23DRAFT_476650 (A0A6A5UXF7), BU23DRAFT_473921 (A0A6A5UZA5), BU23DRAFT_472366 (A0A6A5V480), BU23DRAFT_538382 (A0A6A5V4Z4), BU23DRAFT_142016 (A0A6A5V7C9), BU23DRAFT_536041 (A0A6A5VA02), BU23DRAFT_566635 (A0A6A5VEH9), BU23DRAFT_551815 (A0A6A5VFQ8), BU23DRAFT_298671 (A0A6A5VM20), BU23DRAFT_142 (A0A6A5VSW7)
